A KEGG organism pathway
Organism: Streptococcus merionis (Prokaryotes > Bacteria > Bacilli > Streptococcus)
Genes are placed on KEGG's reference pathway by orthology. The organism may not use every step.

## Reactions
  (Indol-3-yl)acetamide => Indole-3-acetate. (Indol-3-yl)acetamide + H2O <=> Indole-3-acetate + Ammonia (R03096, EC 3.5.1.4). Catalysed by amidase: nylA (SAMEA4412692_1190).
  2-Oxoadipate => Glutaryl-CoA. 2-Oxoadipate + CoA + NAD+ <=> Glutaryl-CoA + CO2 + NADH + H+ (R01933, EC 1.2.1.-). Catalysed by dihydrolipoyl dehydrogenase: SAMEA4412692_1387.
  Acetoacetyl-CoA => Acetyl-CoA. 2 Acetyl-CoA <=> CoA + Acetoacetyl-CoA (R00238, EC 2.3.1.9). Catalysed by acetyl-CoA C-acetyltransferase: thlA (SAMEA4412692_0739), SAMEA4412692_0893.

The pathway described above: Tryptophan metabolism - Streptococcus merionis
KEGG pathway smen00380
Class: Metabolism > Amino acid metabolism
